NAD(+) biosynthesis in Hymenobacter oligotrophus

Class: Cofactor biosynthesis. Proteins placed by automatic annotation (unreviewed entries).

Sub-pathway: nicotinate D-ribonucleotide from nicotinate
Step 1 of 1: nicotinate phosphoribosyltransferase (EC 6.3.4.21). Genes: D3Y59_11385 (A0A3B7R6E7)
  5-phospho-alpha-D-ribose 1-diphosphate + nicotinate + ATP + H2O = nicotinate beta-D-ribonucleotide + ADP + phosphate + diphosphate [RHEA:36163]

Sub-pathway: quinolinate from L-kynurenine
Step 1 of 3: kynurenine 3-monooxygenase (EC 1.14.13.9). Genes: kmo (D3Y59_14305, A0A3B7R282)
  L-kynurenine + NADPH + O2 + H(+) = 3-hydroxy-L-kynurenine + NADP(+) + H2O [RHEA:20545]
Step 2 of 3: kynureninase (EC 3.7.1.3). Genes: kynU (D3Y59_14280, A0A3B7RAP5)
  3-hydroxy-L-kynurenine + H2O = 3-hydroxyanthranilate + L-alanine + H(+) [RHEA:25143]
  L-kynurenine + H2O = anthranilate + L-alanine + H(+) [RHEA:16813]
Step 3 of 3: 3-hydroxyanthranilate 3,4-dioxygenase (EC 1.13.11.6). Genes: nbaC (D3Y59_14265, A0A3B7R4A5)
  3-hydroxyanthranilate + O2 = (2Z,4Z)-2-amino-3-carboxymuconate 6-semialdehyde [RHEA:17953]

Sub-pathway: nicotinate D-ribonucleotide from quinolinate
Step 1 of 1: nicotinate-nucleotide diphosphorylase (carboxylating) (EC 2.4.2.19). Genes: nadC (D3Y59_13075, A0A3B7R3A0)
  nicotinate beta-D-ribonucleotide + CO2 + diphosphate = quinolinate + 5-phospho-alpha-D-ribose 1-diphosphate + 2 H(+) [RHEA:12733]

Sub-pathway: deamido-NAD(+) from nicotinate D-ribonucleotide
Step 1 of 1: nicotinate-nucleotide adenylyltransferase (EC 2.7.7.18). Genes: nadD (D3Y59_16020, A0A3B7RBU5)
  nicotinate beta-D-ribonucleotide + ATP + H(+) = deamido-NAD(+) + diphosphate [RHEA:22860]

Sub-pathway: NAD(+) from deamido-NAD(+) (L-Gln route)
Step 1 of 1: NAD(+) synthase (glutamine-hydrolyzing) (EC 6.3.5.1). Genes: nadE (D3Y59_09315, A0A3B7R1D1)
  deamido-NAD(+) + L-glutamine + ATP + H2O = L-glutamate + AMP + diphosphate + NAD(+) + H(+) [RHEA:24384]
